Thiamine diphosphate biosynthesis in Fervidobacterium nodosum Rt17-B1

Class: Cofactor biosynthesis. Proteins placed by automatic annotation (unreviewed entries).

Member: tRNA uracil 4-sulfurtransferase (EC 2.8.1.4). Genes: thiI (Fnod_0763, A7HL33)
  [ThiI sulfur-carrier protein]-S-sulfanyl-L-cysteine + a uridine in tRNA + 2 reduced [2Fe-2S]-[ferredoxin] + ATP + H(+) = [ThiI sulfur-carrier protein]-L-cysteine + a 4-thiouridine in tRNA + 2 oxidized [2Fe-2S]-[ferredoxin] + AMP + diphosphate [RHEA:24176]
  [ThiS sulfur-carrier protein]-C-terminal Gly-Gly-AMP + S-sulfanyl-L-cysteinyl-[cysteine desulfurase] + AH2 = [ThiS sulfur-carrier protein]-C-terminal-Gly-aminoethanethioate + L-cysteinyl-[cysteine desulfurase] + A + AMP + 2 H(+) [RHEA:43340]
Member: phosphomethylpyrimidine synthase (EC 4.1.99.17). Genes: thiC (Fnod_1421, A7HMY2)
  5-amino-1-(5-phospho-beta-D-ribosyl)imidazole + S-adenosyl-L-methionine = 4-amino-2-methyl-5-(phosphooxymethyl)pyrimidine + CO + 5'-deoxyadenosine + formate + L-methionine + 3 H(+) [RHEA:24840]
